Gluconeogenesis in Rhodoblastus sphagnicola

Class: Carbohydrate biosynthesis. Proteins placed by automatic annotation (unreviewed entries).

Member: phosphoenolpyruvate carboxykinase (GTP) (EC 4.1.1.32). Genes: pckG (CCR94_23505, A0A2S6MUF2)
  oxaloacetate + GTP = phosphoenolpyruvate + GDP + CO2 [RHEA:10388]
Member: pyruvate, water dikinase (EC 2.7.9.2). Genes: CCR94_02765 (A0A2S6NEW2)
  pyruvate + ATP + H2O = phosphoenolpyruvate + AMP + phosphate + 2 H(+) [RHEA:11364]
Member: glucose-6-phosphate isomerase (EC 5.3.1.9). Genes: pgi (CCR94_23475, A0A2S6MUF4)
  alpha-D-glucose 6-phosphate = beta-D-fructose 6-phosphate [RHEA:11816]
Member: triose-phosphate isomerase (EC 5.3.1.1). Genes: tpiA (CCR94_19960, A0A2S6MYQ2)
  D-glyceraldehyde 3-phosphate = dihydroxyacetone phosphate [RHEA:18585]
